One subsystem of phaeogem Laminaria digitata MALE, a genome-scale metabolic model of Laminaria digitata: 3 reactions and 7 genes.

1. (S)(+)-Allantoin amidohydrolase
   H2O + (S)-(+)-allantoin -> H+ + allantoate  (cytosol)
   Genes: (L_digitata_M_contig83042_1_1 and L_digitata_M_contig143869_1_1 and L_digitata_M_contig127263_1_1 and L_digitata_M_contig93672_1_1) or (L_digitata_M_contig100203_1_1)

2. allantoate amidinohydrolase (decarboxylating)
   2 H+ + allantoate + H2O -> (S)-ureidoglycine + ammonium + CO2  (cytosol)
   Genes: L_digitata_M_contig124462_1_1

3. Ureidoglycine aminohydrolase
   (S)-ureidoglycine + H2O -> (S)-ureidoglycolate + ammonium  (cytosol)
   Genes: L_digitata_M_contig104068_1_1

Subsystem: allantoin degradation to ureidoglycolate II (ammonia producing)